Mitochondrial fatty acid beta-oxidation in Rhynochetos jubatus

Class: Lipid metabolism. Proteins placed by automatic annotation (unreviewed entries).

Member: long-chain-acyl-CoA dehydrogenase (EC 1.3.8.8). Genes: Acadl (RHYJUB_R04868, A0A7K6RYI6)
  hexanoyl-CoA + oxidized [electron-transfer flavoprotein] + H(+) = (2E)-hexenoyl-CoA + reduced [electron-transfer flavoprotein] [RHEA:43464]
  tetradecanoyl-CoA + oxidized [electron-transfer flavoprotein] + H(+) = (2E)-tetradecenoyl-CoA + reduced [electron-transfer flavoprotein] [RHEA:47316]
  oxidized [electron-transfer flavoprotein] + hexadecanoyl-CoA + H(+) = (2E)-hexadecenoyl-CoA + reduced [electron-transfer flavoprotein] [RHEA:43448]
  dodecanoyl-CoA + oxidized [electron-transfer flavoprotein] + H(+) = (2E)-dodecenoyl-CoA + reduced [electron-transfer flavoprotein] [RHEA:47296]
  decanoyl-CoA + oxidized [electron-transfer flavoprotein] + H(+) = (2E)-decenoyl-CoA + reduced [electron-transfer flavoprotein] [RHEA:48176]
  octanoyl-CoA + oxidized [electron-transfer flavoprotein] + H(+) = (2E)-octenoyl-CoA + reduced [electron-transfer flavoprotein] [RHEA:48180]
  oxidized [electron-transfer flavoprotein] + (9Z)-octadecenoyl-CoA + H(+) = (2E,9Z)-octadecadienoyl-CoA + reduced [electron-transfer flavoprotein] [RHEA:47300]
  octadecanoyl-CoA + oxidized [electron-transfer flavoprotein] + H(+) = (2E)-octadecenoyl-CoA + reduced [electron-transfer flavoprotein] [RHEA:47240]
  eicosanoyl-CoA + oxidized [electron-transfer flavoprotein] + H(+) = (2E)-eicosenoyl-CoA + reduced [electron-transfer flavoprotein] [RHEA:47236]
  a long-chain 2,3-saturated fatty acyl-CoA + oxidized [electron-transfer flavoprotein] + H(+) = a long-chain (2E)-enoyl-CoA + reduced [electron-transfer flavoprotein] [RHEA:17721]
  (5Z)-tetradecenoyl-CoA + oxidized [electron-transfer flavoprotein] + H(+) = (2E,5Z)-tetradecadienoyl-CoA + reduced [electron-transfer flavoprotein] [RHEA:47448]
  docosanoyl-CoA + oxidized [electron-transfer flavoprotein] + H(+) = (2E)-docosenoyl-CoA + reduced [electron-transfer flavoprotein] [RHEA:47228]
  tetracosanoyl-CoA + oxidized [electron-transfer flavoprotein] + H(+) = (2E)-tetracosenoyl-CoA + reduced [electron-transfer flavoprotein] [RHEA:47232]
